# Valine, leucine and isoleucine degradation - Microbacterium resistens
KEGG pathway mrn00280
Organism: Microbacterium resistens (Prokaryotes > Bacteria > Actinomycetota > Microbacterium)
Derived from the reference map by orthology, which does not show that the pathway is active here.
Class: Metabolism > Amino acid metabolism

## Leucine degradation, leucine => acetoacetate + acetyl-CoA (module M00036, partly present)
Step 1: L-Leucine <=> 4-Methyl-2-oxopentanoate. L-Leucine + 2-Oxoglutarate <=> 4-Methyl-2-oxopentanoate + L-Glutamate (R01090, EC 2.6.1.42). Catalysed by branched-chain amino acid aminotransferase: K8F61_06515.
Step 2: 4-Methyl-2-oxopentanoate + Enzyme N6-(lipoyl)lysine => [Dihydrolipoyllysine-residue (2-methylpropanoyl)transferase] S-(3-methylbutanoyl)dihydrolipoyllysine. 4-Methyl-2-oxopentanoate + Thiamin diphosphate <=> 3-Methyl-1-hydroxybutyl-ThPP + CO2 (R07601, EC 1.2.4.4). Catalysed by 2-oxoisovalerate dehydrogenase E1 component subunit alpha: pdhA (K8F61_03885), K8F61_14070; 2-oxoisovalerate dehydrogenase E1 component subunit beta: K8F61_03890, K8F61_14075. Then: 3-Methyl-1-hydroxybutyl-ThPP + Enzyme N6-(lipoyl)lysine <=> [Dihydrolipoyllysine-residue (2-methylpropanoyl)transferase] S-(3-methylbutanoyl)dihydrolipoyllysine + Thiamin diphosphate (R07602, EC 1.2.4.4). Catalysed by 2-oxoisovalerate dehydrogenase E1 component subunit alpha: pdhA, K8F61_14070; 2-oxoisovalerate dehydrogenase E1 component subunit beta: K8F61_03890, K8F61_14075.
Step 3: [Dihydrolipoyllysine-residue (2-methylpropanoyl)transferase] S-(3-methylbutanoyl)dihydrolipoyllysine => 3-Methylbutanoyl-CoA + Enzyme N6-(dihydrolipoyl)lysine. 3-Methylbutanoyl-CoA + Enzyme N6-(dihydrolipoyl)lysine <=> CoA + [Dihydrolipoyllysine-residue (2-methylpropanoyl)transferase] S-(3-methylbutanoyl)dihydrolipoyllysine (R04097, EC 2.3.1.168). Catalysed by 2-oxoisovalerate dehydrogenase E2 component (dihydrolipoyl transacylase): K8F61_03895, K8F61_14080.
Step 4: Enzyme N6-(dihydrolipoyl)lysine => Enzyme N6-(lipoyl)lysine. Enzyme N6-(dihydrolipoyl)lysine + NAD+ <=> Enzyme N6-(lipoyl)lysine + NADH + H+ (R07618, EC 1.8.1.4). Catalysed by dihydrolipoyl dehydrogenase: lpdA (K8F61_02360), lpdA (K8F61_04805).
Step 5: From the product of step 3: 3-Methylbutanoyl-CoA => 3-Methylcrotonyl-CoA. 3-Methylbutanoyl-CoA + FAD <=> 3-Methylcrotonyl-CoA + FADH2 (R04095, EC 1.3.8.7). Catalysed by acyl-CoA dehydrogenase: K8F61_11570.
Step 6: 3-Methylcrotonyl-CoA => 3-Methylglutaconyl-CoA. ATP + 3-Methylcrotonyl-CoA + HCO3- <=> ADP + Orthophosphate + 3-Methylglutaconyl-CoA (R04138, EC 6.4.1.4). Catalysed by 3-methylcrotonyl-CoA carboxylase alpha subunit: K8F61_03915; 3-methylcrotonyl-CoA carboxylase beta subunit: K8F61_03910.
Step 7: 3-Methylglutaconyl-CoA <=> (S)-3-Hydroxy-3-methylglutaryl-CoA. Reaction R02085. No gene is listed for this step.
Step 8: (S)-3-Hydroxy-3-methylglutaryl-CoA => Acetoacetate. Reaction R01360. No gene is listed for this step.

## Further reactions
- Propanoyl-CoA => (S)-Methylmalonyl-CoA. ATP + Propanoyl-CoA + HCO3- <=> ADP + Orthophosphate + (S)-Methylmalonyl-CoA (R01859, EC 6.4.1.3). Catalysed by acetyl-CoA/propionyl-CoA/long-chain acyl-CoA carboxylase, biotin carboxylase, biotin carboxyl carrier protein: K8F61_08110, K8F61_11805; propionyl-CoA/long-chain acyl-CoA carboxylase carboxyl transferase subunit: K8F61_08070.
- L-Leucine <=> 4-Methyl-2-oxopentanoate. L-Leucine + H2O + NAD+ <=> 4-Methyl-2-oxopentanoate + Ammonia + NADH + H+ (R01088, EC 1.4.1.9). Catalysed by leucine dehydrogenase: K8F61_01955.
- 3-Methyl-2-oxobutanoic acid + Thiamin diphosphate => 2-Methyl-1-hydroxypropyl-ThPP. 3-Methyl-2-oxobutanoic acid + Thiamin diphosphate <=> 2-Methyl-1-hydroxypropyl-ThPP + CO2 (R07599, EC 1.2.4.4). Catalysed by 2-oxoisovalerate dehydrogenase E1 component subunit alpha: pdhA, K8F61_14070; 2-oxoisovalerate dehydrogenase E1 component subunit beta: K8F61_03890, K8F61_14075.
- 2-Methyl-1-hydroxypropyl-ThPP + Enzyme N6-(lipoyl)lysine <=> [Dihydrolipoyllysine-residue (2-methylpropanoyl)transferase] S-(2-methylpropanoyl)dihydrolipoyllysine + Thiamin diphosphate (R07600, EC 1.2.4.4). Catalysed by 2-oxoisovalerate dehydrogenase E1 component subunit alpha: pdhA, K8F61_14070; 2-oxoisovalerate dehydrogenase E1 component subunit beta: K8F61_03890, K8F61_14075.
- (S)-3-Methyl-2-oxopentanoic acid + Thiamin diphosphate => 2-Methyl-1-hydroxybutyl-ThPP. (S)-3-Methyl-2-oxopentanoic acid + Thiamin diphosphate <=> 2-Methyl-1-hydroxybutyl-ThPP + CO2 (R07603, EC 1.2.4.4). Catalysed by 2-oxoisovalerate dehydrogenase E1 component subunit alpha: pdhA, K8F61_14070; 2-oxoisovalerate dehydrogenase E1 component subunit beta: K8F61_03890, K8F61_14075.
- Enzyme N6-(lipoyl)lysine + 2-Methyl-1-hydroxybutyl-ThPP => [Dihydrolipoyllysine-residue (2-methylpropanoyl)transferase] S-(2-methylbutanoyl)dihydrolipoyllysine + Thiamin diphosphate. 2-Methyl-1-hydroxybutyl-ThPP + Enzyme N6-(lipoyl)lysine <=> [Dihydrolipoyllysine-residue (2-methylpropanoyl)transferase] S-(2-methylbutanoyl)dihydrolipoyllysine + Thiamin diphosphate (R07604, EC 1.2.4.4). Catalysed by 2-oxoisovalerate dehydrogenase E1 component subunit alpha: pdhA, K8F61_14070; 2-oxoisovalerate dehydrogenase E1 component subunit beta: K8F61_03890, K8F61_14075.
- [Dihydrolipoyllysine-residue (2-methylpropanoyl)transferase] S-(2-methylbutanoyl)dihydrolipoyllysine => (S)-2-Methylbutanoyl-CoA + Enzyme N6-(dihydrolipoyl)lysine. (S)-2-Methylbutanoyl-CoA + Enzyme N6-(dihydrolipoyl)lysine <=> CoA + [Dihydrolipoyllysine-residue (2-methylpropanoyl)transferase] S-(2-methylbutanoyl)dihydrolipoyllysine (R03174, EC 2.3.1.168). Catalysed by 2-oxoisovalerate dehydrogenase E2 component (dihydrolipoyl transacylase): K8F61_03895, K8F61_14080.
- (S)-2-Methylbutanoyl-CoA => 2-Methylbut-2-enoyl-CoA. (S)-2-Methylbutanoyl-CoA + Acceptor <=> 2-Methylbut-2-enoyl-CoA + Reduced acceptor (R03172, EC 1.3.8.5, 1.3.8.7). Catalysed by acyl-CoA dehydrogenase: K8F61_11570; short-chain 2-methylacyl-CoA dehydrogenase: K8F61_03920.
- 2-Methylbut-2-enoyl-CoA => (2S,3S)-3-Hydroxy-2-methylbutanoyl-CoA. (2S,3S)-3-Hydroxy-2-methylbutanoyl-CoA <=> 2-Methylbut-2-enoyl-CoA + H2O (R04204, EC 4.2.1.17). Catalysed by enoyl-CoA hydratase: K8F61_15725.
- 2-Methylacetoacetyl-CoA => Propanoyl-CoA + Acetyl-CoA. Propanoyl-CoA + Acetyl-CoA <=> CoA + 2-Methylacetoacetyl-CoA (R00927, EC 2.3.1.16). Catalysed by acetyl-CoA acyltransferase: K8F61_04670, K8F61_15705, K8F61_15945.
- Acetyl-CoA <=> Acetoacetyl-CoA. 2 Acetyl-CoA <=> CoA + Acetoacetyl-CoA (R00238, EC 2.3.1.16, 2.3.1.9). Catalysed by acetyl-CoA C-acetyltransferase: K8F61_15945, K8F61_06670, K8F61_15865; acetyl-CoA acyltransferase: K8F61_04670, K8F61_15705, K8F61_15945.
- [Dihydrolipoyllysine-residue (2-methylpropanoyl)transferase] S-(2-methylpropanoyl)dihydrolipoyllysine => 2-Methylpropanoyl-CoA + Enzyme N6-(dihydrolipoyl)lysine. 2-Methylpropanoyl-CoA + Enzyme N6-(dihydrolipoyl)lysine <=> CoA + [Dihydrolipoyllysine-residue (2-methylpropanoyl)transferase] S-(2-methylpropanoyl)dihydrolipoyllysine (R02662, EC 2.3.1.168). Catalysed by 2-oxoisovalerate dehydrogenase E2 component (dihydrolipoyl transacylase): K8F61_03895, K8F61_14080.
- 2-Methylpropanoyl-CoA => 2-Methylprop-2-enoyl-CoA. 2-Methylpropanoyl-CoA + Acceptor <=> 2-Methylprop-2-enoyl-CoA + Reduced acceptor (R02661, EC 1.3.8.5, 1.3.8.7). Catalysed by acyl-CoA dehydrogenase: K8F61_11570; short-chain 2-methylacyl-CoA dehydrogenase: K8F61_03920.
- 2-Methylprop-2-enoyl-CoA => (S)-3-Hydroxyisobutyryl-CoA. 2-Methylprop-2-enoyl-CoA + H2O <=> (S)-3-Hydroxyisobutyryl-CoA (R04224, EC 4.2.1.17). Catalysed by enoyl-CoA hydratase: K8F61_15725.
- (S)-3-Hydroxyisobutyrate <=> (S)-Methylmalonate semialdehyde. (S)-3-Hydroxyisobutyrate + NAD+ <=> (S)-Methylmalonate semialdehyde + NADH + H+ (R05066, EC 1.1.1.31). Catalysed by 3-hydroxyisobutyrate dehydrogenase: mmsB (K8F61_15720).
- (S)-Methylmalonate semialdehyde => Methylmalonate. (S)-Methylmalonate semialdehyde + NAD+ + H2O <=> Methylmalonate + NADH + H+ (R03869, EC 1.2.1.3). Catalysed by aldehyde dehydrogenase (NAD+): K8F61_02860.
- 3-Methylcrotonyl-CoA <=> 3-Hydroxyisovaleryl-CoA. 3-Hydroxyisovaleryl-CoA <=> 3-Methylcrotonyl-CoA + H2O (R04137, EC 4.2.1.17). Catalysed by enoyl-CoA hydratase: K8F61_15725.
- Acetoacetate <=> Acetoacetyl-CoA. Succinyl-CoA + Acetoacetate <=> Succinate + Acetoacetyl-CoA (R00410, EC 2.8.3.5). Catalysed by 3-oxoacid CoA-transferase subunit A: K8F61_06680; 3-oxoacid CoA-transferase subunit B: K8F61_06675.
- L-Valine <=> 3-Methyl-2-oxobutanoic acid. L-Valine + 2-Oxoglutarate <=> 3-Methyl-2-oxobutanoic acid + L-Glutamate (R01214, EC 2.6.1.42). Catalysed by branched-chain amino acid aminotransferase: K8F61_06515.
- L-Valine <=> 3-Methyl-2-oxobutanoic acid. L-Valine + H2O + NAD+ <=> 3-Methyl-2-oxobutanoic acid + Ammonia + NADH + H+ (R01434, EC 1.4.1.9). Catalysed by leucine dehydrogenase: K8F61_01955.
- 2-Methyl-3-oxopropanoate => Propanoyl-CoA. 2-Methyl-3-oxopropanoate + CoA + NAD+ <=> Propanoyl-CoA + CO2 + NADH + H+ (R00922, EC 1.2.1.27). Catalysed by malonate-semialdehyde dehydrogenase (acetylating) / methylmalonate-semialdehyde dehydrogenase: K8F61_15395, K8F61_15710, K8F61_16245.
- L-Isoleucine <=> (S)-3-Methyl-2-oxopentanoic acid. L-Isoleucine + 2-Oxoglutarate <=> (S)-3-Methyl-2-oxopentanoic acid + L-Glutamate (R02199, EC 2.6.1.42). Catalysed by branched-chain amino acid aminotransferase: K8F61_06515.
- L-3-Aminoisobutanoate <=> (S)-Methylmalonate semialdehyde. L-3-Aminoisobutanoate + 2-Oxoglutarate <=> (S)-Methylmalonate semialdehyde + L-Glutamate (R04188, EC 2.6.1.22). Catalysed by 4-aminobutyrate aminotransferase / (S)-3-amino-2-methylpropionate transaminase / 5-aminovalerate transaminase: gabT (K8F61_06320), gabT (K8F61_09140).
